C5-Branched dibasic acid metabolism - Castellaniella ginsengisoli
KEGG pathway cgin00660
Organism: Castellaniella ginsengisoli (Prokaryotes > Bacteria > Betaproteobacteria > Castellaniella)
Genes are placed on KEGG's reference pathway by orthology. The organism may not use every step.
Class: Metabolism > Carbohydrate metabolism

## Isoleucine biosynthesis, pyruvate => 2-oxobutanoate (module M00535, partly present)
Step 1: Pyruvate => (R)-2-Methylmalate. Reaction R07399. No gene is listed for this step.
Step 2: (R)-2-Methylmalate <=> 2-Methylmaleate. (R)-2-Methylmalate <=> 2-Methylmaleate + H2O (R03896, EC 4.2.1.35). Catalysed by 3-isopropylmalate/(R)-2-methylmalate dehydratase large subunit: leuC (ABRZ00_12525); 3-isopropylmalate/(R)-2-methylmalate dehydratase small subunit: leuD (ABRZ00_12520).
Step 3: 2-Methylmaleate <=> D-erythro-3-Methylmalate. 2-Methylmaleate + H2O <=> D-erythro-3-Methylmalate (R03898, EC 4.2.1.35). Catalysed by 3-isopropylmalate/(R)-2-methylmalate dehydratase large subunit: leuC; 3-isopropylmalate/(R)-2-methylmalate dehydratase small subunit: leuD.
Step 4: D-erythro-3-Methylmalate <=> 2-Oxobutanoate. 2-Oxobutanoate + CO2 + NADH + H+ <=> D-erythro-3-Methylmalate + NAD+ (R00994, EC 1.1.1.85). Catalysed by 3-isopropylmalate dehydrogenase: leuB (ABRZ00_12515).

## Further reactions
* Pyruvate => Parapyruvate. Parapyruvate <=> 2 Pyruvate (R00008, EC 4.1.3.17). Catalysed by 4-hydroxy-4-methyl-2-oxoglutarate aldolase: ligK (ABRZ00_13675).
* Pyruvate => (S)-2-Acetolactate. (S)-2-Acetolactate + CO2 <=> 2 Pyruvate (R00226, EC 2.2.1.6). Catalysed by acetolactate synthase I/II/III large subunit: ilvB (ABRZ00_04985), ABRZ00_08015, ABRZ00_09260; acetolactate synthase I/III small subunit: ilvN (ABRZ00_09265).
* Itaconate <=> Itaconyl-CoA. ATP + Itaconate + CoA <=> ADP + Orthophosphate + Itaconyl-CoA (R02404, EC 6.2.1.5). Catalysed by succinyl-CoA synthetase alpha subunit: sucD (ABRZ00_13030); succinyl-CoA synthetase beta subunit: sucC (ABRZ00_13035).
* (3S)-Citramalyl-CoA <=> Pyruvate. (3S)-Citramalyl-CoA <=> Acetyl-CoA + Pyruvate (R00237, EC 4.1.3.25). Catalysed by (S)-citramalyl-CoA lyase: ABRZ00_07775.
